A KEGG organism pathway
Organism: Serratia nevei (Prokaryotes > Bacteria > Enterobacteria > Serratia)
Projected from a reference pathway through KEGG orthologs, so not all of it need apply to this organism.

[Reaction sequence 1]
Step 1: D-Fructose 6-phosphate => D-Glucosamine 6-phosphate. L-Glutamine + D-Fructose 6-phosphate <=> L-Glutamate + D-Glucosamine 6-phosphate (R00768, EC 2.6.1.16). Catalysed by glutamine---fructose-6-phosphate transaminase (isomerizing): glmS (OI978_06530).
Step 2: D-Glucosamine 6-phosphate <=> alpha-D-Glucosamine 1-phosphate. alpha-D-Glucosamine 1-phosphate <=> D-Glucosamine 6-phosphate (R02060, EC 5.4.2.10). Catalysed by phosphoglucosamine mutase: glmM (OI978_04470).
Step 3: alpha-D-Glucosamine 1-phosphate => N-Acetyl-alpha-D-glucosamine 1-phosphate. Acetyl-CoA + alpha-D-Glucosamine 1-phosphate <=> CoA + N-Acetyl-alpha-D-glucosamine 1-phosphate (R05332, EC 2.3.1.157). Catalysed by bifunctional UDP-N-acetylglucosamine pyrophosphorylase / glucosamine-1-phosphate N-acetyltransferase: glmU (OI978_06535).
Step 4: N-Acetyl-alpha-D-glucosamine 1-phosphate => UDP-N-acetyl-alpha-D-glucosamine. UTP + N-Acetyl-alpha-D-glucosamine 1-phosphate <=> Diphosphate + UDP-N-acetyl-alpha-D-glucosamine (R00416, EC 2.7.7.23). Catalysed by bifunctional UDP-N-acetylglucosamine pyrophosphorylase / glucosamine-1-phosphate N-acetyltransferase: glmU.
Step 5: UDP-N-acetyl-alpha-D-glucosamine => UDP-N-acetyl-3-(1-carboxyvinyl)-D-glucosamine. Phosphoenolpyruvate + UDP-N-acetyl-alpha-D-glucosamine <=> UDP-N-acetyl-3-(1-carboxyvinyl)-D-glucosamine + Orthophosphate (R00660, EC 2.5.1.7). Catalysed by UDP-N-acetylglucosamine 1-carboxyvinyltransferase: murA (OI978_09255).
Step 6: UDP-N-acetyl-3-(1-carboxyvinyl)-D-glucosamine => UDP-N-acetylmuramate. UDP-N-acetylmuramate + NAD+ <=> UDP-N-acetyl-3-(1-carboxyvinyl)-D-glucosamine + NADH + H+ (R03191, EC 1.3.1.98). Catalysed by UDP-N-acetylmuramate dehydrogenase: murB (OI978_05245). Alternatively: UDP-N-acetylmuramate + NADP+ <=> UDP-N-acetyl-3-(1-carboxyvinyl)-D-glucosamine + NADPH + H+ (R03192, EC 1.3.1.98). Catalysed by UDP-N-acetylmuramate dehydrogenase: murB.

[Reaction sequence 2]
Step 1: alpha-D-Glucose => alpha-D-Glucose 6-phosphate. ATP + alpha-D-Glucose <=> ADP + alpha-D-Glucose 6-phosphate (R01786, EC 2.7.1.2). Catalysed by glucokinase: glk (OI978_14790).
Step 2: alpha-D-Glucose 6-phosphate <=> D-Glucose 1-phosphate. D-Glucose 1-phosphate <=> alpha-D-Glucose 6-phosphate (R00959, EC 5.4.2.2). Catalysed by phosphoglucomutase: pgm (OI978_00460).
Step 3: D-Glucose 1-phosphate <=> UDP-glucose. UTP + D-Glucose 1-phosphate <=> Diphosphate + UDP-glucose (R00289, EC 2.7.7.9). Catalysed by UTP--glucose-1-phosphate uridylyltransferase: galU (OI978_18955), OI978_25920, galU (OI978_25925).

[Reaction sequence 3]
Step 1: D-Fructose 6-phosphate <=> D-Mannose 6-phosphate. D-Mannose 6-phosphate <=> D-Fructose 6-phosphate (R00772, EC 5.3.1.8). Catalysed by mannose-6-phosphate isomerase: manA (OI978_19455).
Step 2: D-Mannose 6-phosphate <=> D-Mannose 1-phosphate (R01818, EC 5.4.2.8). Catalysed by phosphomannomutase: OI978_25755.
Step 3: D-Mannose 1-phosphate <=> GDP-mannose. GTP + D-Mannose 1-phosphate <=> Diphosphate + GDP-mannose (R00885, EC 2.7.7.13). Catalysed by mannose-1-phosphate guanylyltransferase: OI978_25760.

[Reaction sequence 4]
Step 1: alpha-D-Galactose => alpha-D-Galactose 1-phosphate. ATP + alpha-D-Galactose <=> ADP + alpha-D-Galactose 1-phosphate (R01092, EC 2.7.1.6). Catalysed by galactokinase: galK (OI978_00155).
Step 2: alpha-D-Galactose 1-phosphate <=> UDP-alpha-D-galactose. UDP-glucose + alpha-D-Galactose 1-phosphate <=> D-Glucose 1-phosphate + UDP-alpha-D-galactose (R00955, EC 2.7.7.12). Catalysed by UDPglucose--hexose-1-phosphate uridylyltransferase: galT (OI978_00150).

[Reaction sequence 5]
Step 1: UDP-glucose => UDP-glucuronate. UDP-glucose + H2O + 2 NAD+ <=> UDP-glucuronate + 2 NADH + 2 H+ (R00286, EC 1.1.1.22). Catalysed by UDPglucose 6-dehydrogenase: OI978_18960.
Step 2: UDP-glucuronate <=> UDP-D-galacturonate (R01385, EC 5.1.3.6). Catalysed by UDP-glucuronate 4-epimerase: OI978_18965.

[Reaction sequence 6]
Step 1: UDP-glucose <=> UDP-alpha-D-galactose (R00291, EC 5.1.3.2). Catalysed by UDP-glucose 4-epimerase: galE (OI978_25810).
Step 2: UDP-alpha-D-galactose <=> UDP-alpha-D-galactofuranose (R00505, EC 5.4.99.9). Catalysed by UDP-galactopyranose mutase: glf (OI978_25880).

[Further reactions]
1,6-Anhydro-N-acetyl-beta-muramate => N-Acetylmuramic acid 6-phosphate. ATP + 1,6-Anhydro-N-acetyl-beta-muramate + H2O <=> ADP + N-Acetylmuramic acid 6-phosphate (R12755, EC 2.7.1.170). Catalysed by anhydro-N-acetylmuramic acid kinase: anmK (OI978_19215).
N-Acetyl-D-glucosamine => N-Acetyl-D-glucosamine 6-phosphate. ATP + N-Acetyl-D-glucosamine <=> ADP + N-Acetyl-D-glucosamine 6-phosphate (R01201, EC 2.7.1.59). Catalysed by N-acetylglucosamine kinase: OI978_21190, nagK (OI978_23140).
D-Glucosamine 6-phosphate => D-Fructose 6-phosphate. D-Glucosamine 6-phosphate + H2O <=> D-Fructose 6-phosphate + Ammonia (R00765, EC 3.5.99.6). Catalysed by glucosamine-6-phosphate deaminase: nagB (OI978_00515).
UDP-N-acetyl-alpha-D-glucosamine <=> UDP-N-acetyl-D-mannosamine (R00420, EC 5.1.3.14). Catalysed by UDP-N-acetylglucosamine 2-epimerase (non-hydrolysing): wecB (OI978_05785).
Chitin => N-Acetyl-D-glucosamine. Chitin + H2O <=> N-Acetyl-D-glucosamine + Chitin (R01206, EC 3.2.1.14). Catalysed by chitinase: OI978_05930, OI978_14425, OI978_18850, OI978_00535.
N-Acetyl-D-mannosamine 6-phosphate <=> N-Acetyl-D-glucosamine 6-phosphate. N-Acetyl-D-glucosamine 6-phosphate <=> N-Acetyl-D-mannosamine 6-phosphate (R02087, EC 5.1.3.9). Catalysed by N-acylglucosamine-6-phosphate 2-epimerase: OI978_25335.
N-Acetyl-D-glucosamine 6-phosphate => D-Glucosamine 6-phosphate. N-Acetyl-D-glucosamine 6-phosphate + H2O <=> D-Glucosamine 6-phosphate + Acetate (R02059, EC 3.5.1.25). Catalysed by N-acetylglucosamine-6-phosphate deacetylase: nagA (OI978_00520).
N-Acetyl-D-glucosamine => N-Acetyl-D-glucosamine 6-phosphate. Protein N(pi)-phospho-L-histidine + N-Acetyl-D-glucosamine <=> Protein histidine + N-Acetyl-D-glucosamine 6-phosphate (R05199, EC 2.7.1.193). Catalysed by sugar PTS system EIIA component: crr (OI978_14570); N-acetylglucosamine PTS system EIICBA or EIICB component: nagE (OI978_00510).
Chitin => Chitobiose. Chitin + H2O <=> Chitobiose + Chitin (R02334, EC 3.2.1.14). Catalysed by chitinase: OI978_05930, OI978_14425, OI978_18850, OI978_00535.
Chitobiose => N-Acetyl-D-glucosamine. Chitobiose + H2O <=> 2 N-Acetyl-D-glucosamine (R00022, EC 3.2.1.52). Catalysed by beta-N-acetylhexosaminidase: OI978_19500, nagZ (OI978_23590); hexosaminidase: OI978_04200, OI978_00490.
N-Acetylmuramic acid 6-phosphate <=> N-Acetyl-D-glucosamine 6-phosphate. (R)-Lactate + N-Acetyl-D-glucosamine 6-phosphate <=> N-Acetylmuramic acid 6-phosphate + H2O (R08555, EC 4.2.1.126). Catalysed by N-acetylmuramic acid 6-phosphate etherase: murQ (OI978_13365).
N-Acetylmuramate => N-Acetylmuramic acid 6-phosphate. N-Acetylmuramate + Protein N(pi)-phospho-L-histidine <=> N-Acetylmuramic acid 6-phosphate + Protein histidine (R08559, EC 2.7.1.192). Catalysed by sugar PTS system EIIA component: crr.
alpha-D-Glucose 6-phosphate <=> beta-D-Fructose 6-phosphate (R02740, EC 5.3.1.9). Catalysed by glucose-6-phosphate isomerase: pgi (OI978_08650).
alpha-D-Glucose 6-phosphate <=> D-Fructose 6-phosphate (R13199, EC 5.3.1.9). Catalysed by glucose-6-phosphate isomerase: pgi.
D-Glucose 1-phosphate <=> ADP-glucose. ATP + D-Glucose 1-phosphate <=> Diphosphate + ADP-glucose (R00948, EC 2.7.7.27). Catalysed by glucose-1-phosphate adenylyltransferase: glgC (OI978_07830).
UDP-L-arabinose <=> UDP-L-arabinofuranose (R09009, EC 5.4.99.9). Catalysed by UDP-galactopyranose mutase: glf.
D-Mannose => D-Mannose 6-phosphate. Protein N(pi)-phospho-L-histidine + D-Mannose <=> Protein histidine + D-Mannose 6-phosphate (R02630, EC 2.7.1.191). Catalysed by mannose PTS system EIIAB component: manX (OI978_18370); mannose PTS system EIIC component: OI978_18365; mannose PTS system EIID component: OI978_18360.
D-Fructose => D-Fructose 6-phosphate. ATP + D-Fructose <=> ADP + D-Fructose 6-phosphate (R00760, EC 2.7.1.4). Catalysed by fructokinase: mak (OI978_01765), OI978_10040.
D-Glucose => alpha-D-Glucose 6-phosphate. Protein N(pi)-phospho-L-histidine + D-Glucose <=> Protein histidine + alpha-D-Glucose 6-phosphate (R02738, EC 2.7.1.199). Catalysed by sugar PTS system EIIA component: crr; glucose PTS system EIICB or EIICBA component: ptsG (OI978_23660); maltose/glucose PTS system EIICB component: malX (OI978_19395), OI978_25340.

[Other genes on the map]
wecC (OI978_05780): UDP-N-acetyl-D-mannosamine dehydrogenase [K02472; EC 1.1.1.336]
arnA (OI978_22325): bifunctional UDP-4-amino-4-deoxy-L-arabinose formyltransferase/UDP-glucuronic acid oxidase ArnA [K10011; EC 2.1.2.13, 1.1.1.305]
arnB (OI978_22335): UDP-4-amino-4-deoxy-L-arabinose aminotransferase [K07806; EC 2.6.1.87]
arnC (OI978_22330): undecaprenyl-phosphate 4-deoxy-4-formamido-L-arabinose transferase [K10012; EC 2.4.2.53]
arnD (OI978_22320): 4-deoxy-4-formamido-L-arabinose-phosphoundecaprenol deformylase [K13014; EC 3.5.1.-]

The pathway described above: Amino sugar and nucleotide sugar metabolism - Serratia nevei
KEGG pathway snev00520
Class: Metabolism > Glycan biosynthesis and metabolism

[Modules complete in this genome]
UDP-Glc biosynthesis, Glc => UDP-Glc (M00549)
UDP-Gal biosynthesis, Gal => UDP-Gal (M00554)
UDP-GlcNAc biosynthesis, prokaryotes, Fru-6P => UDP-GlcNAc (M00909)
UDP-MurNAc biosynthesis, Fru-6P => UDP-MurNAc (M00995)
UDP-GlcA/GalA biosynthesis, UDP-Glc => UDP-GlcA => UDP-GalA (M00999)
UDP-Galf biosynthesis, UDP-Glc => UDP-Galf (M01004)
GDP-Man biosynthesis, Fru-6P => GDP-Man (M01000)
